D-alanine biosynthesis in Microvirga subterranea

Class: Amino-acid biosynthesis. Proteins placed by automatic annotation (unreviewed entries).

Sub-pathway: D-alanine from L-alanine
Step 1 of 1: alanine racemase (EC 5.1.1.1). Genes: DES45_103124 (A0A370HMW7)
  L-alanine = D-alanine [RHEA:20249]
